Pathway: Steroid degradation - Aeromonas caviae
KEGG pathway acav00984
Organism: Aeromonas caviae (Prokaryotes > Bacteria > other Gammaproteobacteria > Aeromonas)
Derived from the reference map by orthology, which does not show that the pathway is active here.
Only part of this genome's gene assignments is listed here.
Class: Metabolism > Xenobiotics biodegradation and metabolism

Reactions:
- 3-[(3aS,4S,5R,7aS)-5-Hydroxy-7a-methyl-1-oxooctahydro-1H-inden-4-yl]-3-oxopropanoyl-CoA => Acetyl-CoA + (3aS,4S,5R,7aS)-5-Hydroxy-7a-methyl-1-oxooctahydro-1H-indene-4-carboxyl-CoA. 3-[(3aS,4S,5R,7aS)-5-Hydroxy-7a-methyl-1-oxooctahydro-1H-inden-4-yl]-3-oxopropanoyl-CoA + CoA <=> (3aS,4S,5R,7aS)-5-Hydroxy-7a-methyl-1-oxooctahydro-1H-indene-4-carboxyl-CoA + Acetyl-CoA (R13479, EC 2.3.1.16). Catalysed by acetyl-CoA acyltransferase: fadI (VI35_10430), VI35_20685.
- 9-Carboxy-6-methyl-3,7-dioxononanoyl-CoA => Acetyl-CoA + 7-Carboxy-4-methyl-5-oxoheptanoyl-CoA. 9-Carboxy-6-methyl-3,7-dioxononanoyl-CoA + CoA <=> 7-Carboxy-4-methyl-5-oxoheptanoyl-CoA + Acetyl-CoA (R13483, EC 2.3.1.16). Catalysed by acetyl-CoA acyltransferase: fadI, VI35_20685.
- 3,24-Dioxocholest-4-en-26-oyl-CoA => Propanoyl-CoA + 3-Oxochol-4-en-24-oyl-CoA. 3,24-Dioxocholest-4-en-26-oyl-CoA + CoA <=> 3-Oxochol-4-en-24-oyl-CoA + Propanoyl-CoA (R13467, EC 2.3.1.16). Catalysed by acetyl-CoA acyltransferase: fadI, VI35_20685.
- 3,22-Dioxochol-4-en-24-oyl-CoA => Acetyl-CoA + 3-Oxopregnene-20-carboxyl-CoA. 3,22-Dioxochol-4-en-24-oyl-CoA + CoA <=> 3-Oxopregnene-20-carboxyl-CoA + Acetyl-CoA (R13471, EC 2.3.1.16). Catalysed by acetyl-CoA acyltransferase: fadI, VI35_20685.
